Tryptophan metabolism - Helicobacter apodemus
KEGG pathway had00380
Organism: Helicobacter apodemus (Prokaryotes > Bacteria > Campylobacterota > Helicobacter)
Projected from a reference pathway through KEGG orthologs, so not all of it need apply to this organism.
Only part of this genome's gene assignments is listed here.
Class: Metabolism > Amino acid metabolism

## Reactions
3-Hydroxyanthranilate => Cinnavalininate. 2 3-Hydroxyanthranilate + 4 Oxygen <=> Cinnavalininate + 2 Superoxide + 2 Hydrogen peroxide + 2 H+ (R02670, EC 1.11.1.6). Catalysed by catalase: CDV25_02205.
3-Indoleacetonitrile => Indole-3-acetate. 3-Indoleacetonitrile + 2 H2O <=> Indole-3-acetate + Ammonia (R03093, EC 3.5.5.1). Catalysed by nitrilase: CDV25_01765.
Acetoacetyl-CoA => Acetyl-CoA. 2 Acetyl-CoA <=> CoA + Acetoacetyl-CoA (R00238, EC 2.3.1.9). Catalysed by acetyl-CoA C-acetyltransferase: CDV25_09475.
